# External stimuli response > pathogen > pattern-triggered immunity (PTI) network > bacterial elicitor response > FLS2-BAK1 flagellin receptor complex > dynamically associated protein kinase (BIK1)

Organism: Lactuca sativa
Source: MapMan bin assignment (PLAZA 5.0)

Genes assigned to this bin (6):
Lsat_1_v5_gn_2_119220 Lsat_1_v5_gn_5_170501 Lsat_1_v5_gn_8_153920 Lsat_1_v5_gn_8_15441 Lsat_1_v5_gn_9_23580 Lsat_1_v5_gn_9_66040

Identifier: 26.9.1.1.1.3
Parent bin: External stimuli response > pathogen > pattern-triggered immunity (PTI) network > bacterial elicitor response > FLS2-BAK1 flagellin receptor complex
